Porphyrin metabolism - Bifidobacterium eulemuris
KEGG pathway beu00860
Organism: Bifidobacterium eulemuris (Prokaryotes > Bacteria > Actinomycetota > Bifidobacterium)
Derived from the reference map by orthology, which does not show that the pathway is active here.
Class: Metabolism > Metabolism of cofactors and vitamins

Porphyrins are a group of chemical compounds with the backbone ring structure consisting of four linked pyrrole units. Metal complexes of porphyrins, as well as those of corrinoids with the one-carbon shorter ring structure, play important biological roles. They include iron-containing heme, magnesium-containing chlorophyll, nickel-containing coenzyme F430 and cobalt-containing cobamide (such as vitamin B12 coenzyme) as shown in this map.

Reactions:
- L-Glutamate => L-Glutamyl-tRNA(Glu). tRNA(Glu) + L-Glutamate + ATP <=> L-Glutamyl-tRNA(Glu) + Diphosphate + AMP (R05578, EC 6.1.1.17). Catalysed by glutamyl-tRNA synthetase: BE0216_08685.
